MapMan bin: Protein translocation > nucleus > nucleocytoplasmic transport > nuclear pore complex (NPC) > cytoplasmic filaments > nucleoporin (NUP214)
Species: Acer truncatum
Database: MapMan bin assignment (PLAZA 5.0)
Identifier: 23.5.1.1.7.1
Parent bin: Protein translocation > nucleus > nucleocytoplasmic transport > nuclear pore complex (NPC) > cytoplasmic filaments

Genes assigned to this bin (1):
- Atru.chr3.2057
